# Riboflavin metabolism - Paraneptunicella aestuarii
KEGG pathway paew00740
Organism: Paraneptunicella aestuarii (Prokaryotes > Bacteria > other Gammaproteobacteria > Paraneptunicella)
Projected from a reference pathway through KEGG orthologs, so not all of it need apply to this organism.
Class: Metabolism > Metabolism of cofactors and vitamins

Riboflavin biosynthesis, plants and bacteria, GTP => riboflavin/FMN/FAD (module M00125, complete in this genome):
1) GTP => 2,5-Diamino-6-(5-phospho-D-ribosylamino)pyrimidin-4(3H)-one. GTP + 4 H2O <=> Formate + 2,5-Diamino-6-(5-phospho-D-ribosylamino)pyrimidin-4(3H)-one + 2 Orthophosphate (R00425, EC 3.5.4.25). Catalysed by GTP cyclohydrolase II: ribA (KIH87_01255), ribA (KIH87_09785); 3,4-dihydroxy 2-butanone 4-phosphate synthase / GTP cyclohydrolase II: ribB (KIH87_12580).
2) 2,5-Diamino-6-(5-phospho-D-ribosylamino)pyrimidin-4(3H)-one => 5-Amino-6-(5'-phosphoribosylamino)uracil. 2,5-Diamino-6-(5-phospho-D-ribosylamino)pyrimidin-4(3H)-one + H2O <=> 5-Amino-6-(5'-phosphoribosylamino)uracil + Ammonia (R03459, EC 3.5.4.26). Catalysed by diaminohydroxyphosphoribosylaminopyrimidine deaminase / 5-amino-6-(5-phosphoribosylamino)uracil reductase: ribD (KIH87_12590).
3) 5-Amino-6-(5'-phosphoribosylamino)uracil => 5-Amino-6-(5'-phospho-D-ribitylamino)uracil. 5-Amino-6-(5'-phospho-D-ribitylamino)uracil + NADP+ <=> 5-Amino-6-(5'-phosphoribosylamino)uracil + NADPH + H+ (R03458, EC 1.1.1.193). Catalysed by diaminohydroxyphosphoribosylaminopyrimidine deaminase / 5-amino-6-(5-phosphoribosylamino)uracil reductase: ribD.
4) 5-Amino-6-(5'-phospho-D-ribitylamino)uracil => 5-Amino-6-(1-D-ribitylamino)uracil. 5-Amino-6-(5'-phospho-D-ribitylamino)uracil + H2O <=> 5-Amino-6-(1-D-ribitylamino)uracil + Orthophosphate (R07280, EC 3.1.3.104). Catalysed by FMN hydrolase / 5-amino-6-(5-phospho-D-ribitylamino)uracil phosphatase: KIH87_16685.
5) New starting compound: D-Ribulose 5-phosphate => L-3,4-Dihydroxybutan-2-one 4-phosphate. D-Ribulose 5-phosphate <=> L-3,4-Dihydroxybutan-2-one 4-phosphate + Formate (R07281, EC 4.1.99.12). Catalysed by 3,4-dihydroxy 2-butanone 4-phosphate synthase / GTP cyclohydrolase II: ribB.
6) 5-Amino-6-(1-D-ribitylamino)uracil + L-3,4-Dihydroxybutan-2-one 4-phosphate => 6,7-Dimethyl-8-(D-ribityl)lumazine. 5-Amino-6-(1-D-ribitylamino)uracil + L-3,4-Dihydroxybutan-2-one 4-phosphate <=> 6,7-Dimethyl-8-(D-ribityl)lumazine + 2 H2O + Orthophosphate (R04457, EC 2.5.1.78). Catalysed by 6,7-dimethyl-8-ribityllumazine synthase: ribE (KIH87_12575).
7) 6,7-Dimethyl-8-(D-ribityl)lumazine => Riboflavin. 2 6,7-Dimethyl-8-(D-ribityl)lumazine <=> Riboflavin + 5-Amino-6-(1-D-ribitylamino)uracil (R00066, EC 2.5.1.9). Catalysed by riboflavin synthase: KIH87_12585.
8) Riboflavin => FMN. ATP + Riboflavin <=> ADP + FMN (R00549, EC 2.7.1.26). Catalysed by riboflavin kinase / FMN adenylyltransferase: ribF (KIH87_06470).
9) FMN => FAD. ATP + FMN <=> Diphosphate + FAD (R00161, EC 2.7.7.2). Catalysed by riboflavin kinase / FMN adenylyltransferase: ribF.

Further reactions:
FMN => Riboflavin. FMN + H2O <=> Riboflavin + Orthophosphate (R00548, EC 3.1.3.102). Catalysed by FMN hydrolase / 5-amino-6-(5-phospho-D-ribitylamino)uracil phosphatase: KIH87_16685.
Riboflavin => Reduced riboflavin. Reduced riboflavin + NADP+ <=> Riboflavin + NADPH + H+ (R05707, EC 1.5.1.41). Catalysed by NAD(P)H-flavin reductase: fre (KIH87_02285).
FMN => Reduced FMN. Reduced FMN + NAD+ <=> FMN + NADH + H+ (R05705, EC 1.5.1.41). Catalysed by NAD(P)H-flavin reductase: fre.
Dimethylallyl phosphate + Reduced FMN => Prenylated FMNH2. Dimethylallyl phosphate + Reduced FMN <=> Prenylated FMNH2 + Orthophosphate (R11225, EC 2.5.1.129). Catalysed by flavin prenyltransferase: KIH87_18880.
Riboflavin => Reduced riboflavin. Reduced riboflavin + NAD+ <=> Riboflavin + NADH + H+ (R09750, EC 1.5.1.41). Catalysed by NAD(P)H-flavin reductase: fre.
Dimethylallyl diphosphate => Dimethylallyl phosphate. Dimethylallyl diphosphate + H2O <=> Dimethylallyl phosphate + Orthophosphate (R12896, EC 3.6.1.-). Catalysed by ADP-ribose diphosphatase: nudF (KIH87_02885).

Compounds on the reference map, across all species:
FAD; GTP; FMN; D-Ribulose 5-phosphate; Dimethylallyl diphosphate; Riboflavin; Ribitol; Reduced riboflavin; 5-Amino-6-(5'-phosphoribosylamino)uracil; 2,5-Diamino-6-(5-phospho-D-ribosylamino)pyrimidin-4(3H)-one; FADH2; Prenol; Lumichrome; Reduced FMN; Dimethylbenzimidazole; 6,7-Dimethyl-8-(D-ribityl)lumazine; 5-Amino-6-(5'-phospho-D-ribitylamino)uracil; 5-Amino-6-(1-D-ribitylamino)uracil; 7-Hydroxy-6-methyl-8-ribityllumazine; L-3,4-Dihydroxybutan-2-one 4-phosphate; 2-Amino-5-formylamino-6-(5-phospho-D-ribosylamino)pyrimidin-4(3H)-one; 2,5-Diamino-6-(5-phospho-D-ribitylamino)pyrimidin-4(3H)-one; Dimethylallyl phosphate; Prenylated FMNH2

Modules complete in this genome:
Riboflavin biosynthesis, plants and bacteria, GTP => riboflavin/FMN/FAD (M00125)

Related pathways:
Pentose phosphate pathway; Pentose and glucuronate interconversions; Purine metabolism; Porphyrin metabolism; Terpenoid backbone biosynthesis
